One subsystem of EMBL GEMs Micromonospora chersina DSM 44151, a genome-scale metabolic model of Micromonospora chersina DSM 44151: 10 reactions and 6 genes.
The model file names no subsystems; reactions are grouped by the subsystem or pathway that their identifiers have in BiGG, VMH, KEGG or MetaCyc, so a group may be only a fragment of its pathway.

- Starch -> Dextrin in the extracellular space. Alpha amylase (EC 3.2.1.1), encoded by WP_091319546.1.
- H2O + NAD+ + Propanal -> 2 H+ + NADH + Propionate (n-C3:0) in the cytosol. Aldehyde dehydrogenase  propanal  NAD, encoded by WP_091314151.1.
- H2O + NAD+ + Aminoacetaldehyde -> Glycine + H+ + NADH in the cytosol. Aldehyde dehydrogenase  aminoacetaldehyde  NAD, encoded by WP_091314151.1.
- H2O + NAD+ + Hexanal -> 2 H+ + Hexanoate (n-C6:0) + NADH in the cytosol. Aldehyde dehydrogenase  hexanal  NAD (EC 1.2.1.3, 1.2.1.36, 1.2.1.48), encoded by WP_091314151.1.
- L-Arabinose + H+ + NADPH <-> NADP+ + L Arabinitol in the cytosol. Arabinose reductase (EC 1.1.1.2, 1.1.1.21), encoded by WP_091313096.1.
- 2 Glyoxylate + H+ -> CO2 + 2 Hydroxy 3 oxopropanoate in the cytosol. Glyoxalate carboligase (EC 4.1.1.47), encoded by WP_091320932.1.
- (R)-Glycerate + NAD+ <-> H+ + NADH + 2 Hydroxy 3 oxopropanoate in the cytosol. 2 hydroxy 3 oxopropionate reductase  NAD (EC 1.1.1, 1.1.1.60), no gene assigned.
- ATP + D Gluconate -> 6-Phospho-D-gluconate + ADP + H+ in the cytosol. Gluconokinase (EC 2.7.1.12), encoded by WP_091313319.1.
- 3 H2O + Alpha L Arabinan -> 3 L-Arabinose in the extracellular space. Alpha N arabinofuranosidase, encoded by WP_091317686.1.
- Beta D glucose 6 phosphate <-> Beta D Glucose 1 phosphate in the cytosol. B phosphoglucomutase (EC 5.4.2.6), no gene assigned.

Subsystem: Carbohydrates and related molecules